A KEGG organism pathway
Organism: Micrococcus porci (Prokaryotes > Bacteria > Actinomycetota > Micrococcus)
Derived from the reference map by orthology, which does not show that the pathway is active here.

[Reactions]
Dolichyl phosphate D-mannose + [Protein]-L-serine => (Man)1 (Ser/Thr)1. Dolichyl phosphate D-mannose + [Protein]-L-serine <=> Dolichyl phosphate + G13027 (R07620, EC 2.4.1.109). Catalysed by dolichyl-phosphate-mannose-protein mannosyltransferase: KW076_11735.

Name of this pathway: Mannose type O-glycan biosynthesis - Micrococcus porci
KEGG pathway mpor00515
Class: Metabolism > Glycan biosynthesis and metabolism
